7-cyano-7-deazaguanine biosynthesis in Zoogloea oleivorans

Class: Purine metabolism. Proteins placed by automatic annotation (unreviewed entries).

Member: 6-carboxytetrahydropterin synthase (EC 4.1.2.50). Genes: ETQ85_16075 (A0A6C2CLB8), queD (ETQ85_12545, A0A6C2CR18)
  7,8-dihydroneopterin 3'-triphosphate + H2O = 6-carboxy-5,6,7,8-tetrahydropterin + triphosphate + acetaldehyde + 2 H(+) [RHEA:27966]
Member: 7-carboxy-7-deazaguanine synthase (EC 4.3.99.3). Genes: queE (ETQ85_06800, A0A6C2D338)
  6-carboxy-5,6,7,8-tetrahydropterin + H(+) = 7-carboxy-7-carbaguanine + NH4(+) [RHEA:27974]
Member: 7-cyano-7-deazaguanine synthase (EC 6.3.4.20). Genes: queC (ETQ85_06795, A0A6C2D3L2)
  7-carboxy-7-carbaguanine + NH4(+) + 2 ATP = 7-cyano-7-carbaguanine + 2 AMP + 2 diphosphate + 2 H(+) [RHEA:27982]
